Organism: Candidatus Filomicrobium marinum. Proteins placed by automatic annotation (unreviewed entries).

Sub-pathway: UDP from UMP (UMPK route)
Step 1 of 1: UMP kinase (EC 2.7.4.22). Genes: pyrH (YBN1229_v1_2938, A0A0D6JIP6)
  UMP + ATP = UDP + ADP [RHEA:24400]

Sub-pathway: CTP from UDP
Step 2 of 2: CTP synthase (glutamine hydrolyzing) (EC 6.3.4.2). Genes: pyrG (YBN1229_v1_2967, A0A0D6JHR8)
  UTP + L-glutamine + ATP + H2O = CTP + L-glutamate + ADP + phosphate + 2 H(+) [RHEA:26426]
  UTP + NH4(+) + ATP = CTP + ADP + phosphate + 2 H(+) [RHEA:16597]
  L-glutamine + H2O = L-glutamate + NH4(+) [RHEA:15889]

Pathway: CTP biosynthesis via de novo pathway (pyrimidine metabolism) in Candidatus Filomicrobium marinum.
